Turicimonas muris YL45

Carbohydrate-active enzymes of this genome, by CAZy family (locus or protein name [GenBank protein]).
Taxonomy ID: 1796652
Lineage: cellular organisms; Bacteria; Pseudomonadati; Pseudomonadota; Betaproteobacteria; Burkholderiales; Sutterellaceae; Turicimonas
Glycoside Hydrolases (GH) in 10 proteins; GlycosylTransferases (GT) in 24 proteins; Carbohydrate Esterases (CE) in 1 proteins; Carbohydrate-Binding Modules (CBM) in 2 proteins

GH3
  I5Q81_12035 (NagZ) [QQQ96644.1]
GH8
  I5Q81_08575 (BcsZ) [QQQ96024.1]
GH23
  I5Q81_03650 [QQQ97443.1]
GH23+CBM50+CBM50+CBM50+CBM50
  I5Q81_10350 [QQQ96345.1]
GH24
  I5Q81_09550 [QQQ96200.1]
GH102
  I5Q81_04440 [QQQ97583.1]
GH103
  I5Q81_12660 (MltB) [QQQ96748.1]
GHnc
  I5Q81_10990 [QQQ96454.1]
  I5Q81_02435 [QQQ97220.1]
  I5Q81_05745 [QQQ97820.1]
GT2
  I5Q81_12840 [QQQ96779.1]
  I5Q81_08585 (BcsA) [QQQ96025.1]
  I5Q81_11065 [QQQ96467.1]
  I5Q81_12835 [QQQ96778.1]
  I5Q81_11040 [QQQ98064.1]
GT2+GT4
  I5Q81_10480 [QQQ96362.1]
GT4
  I5Q81_11075 [QQQ96468.1]
  I5Q81_12850 [QQQ96781.1]
GT4+GT2
  I5Q81_11080 [QQQ96469.1]
GT9
  I5Q81_10435 [QQQ96353.1]
  I5Q81_04735 (WaaC) [QQQ97633.1]
GT19
  I5Q81_01945 (LpxB) [QQQ97139.1]
GT28
  I5Q81_07955 (MurG) [QQQ95911.1]
GT30
  I5Q81_04730 [QQQ97632.1]
GT51
  I5Q81_08930 [QQQ96089.1]
  I5Q81_02235 (MtgA) [QQQ97963.1]
GT73
  I5Q81_12845 [QQQ96780.1]
GT104
  I5Q81_12305 (EarP) [QQQ98082.1]
GT111
  I5Q81_01595 [QQQ97078.1]
GT119
  I5Q81_05750 (RodA) [QQQ97821.1]
  I5Q81_07960 (FtsW) [QQQ98033.1]
GT121
  I5Q81_12855 [QQQ96782.1]
CE11
  I5Q81_07925 [QQQ95905.1]
CBM50
  I5Q81_09380 [QQQ96167.1]